One subsystem of ecHepG2_batch (ecModels, ecHepG2), a genome-scale metabolic model of Homo sapiens: 284 reactions and 58 genes (part 2 of 2).

- 1.9841e-05 prot_P17812 [extracellular] + pmet_HMR_4194 [cytosol] => ADP [cytosol] + CTP [cytosol] + glutamate [cytosol] + Pi [cytosol]. (No2), encoded by CTPS1.
- 1.0522e-06 prot_O00746 [extracellular] + pmet_HMR_4006_REV [cytosol] => ADP [cytosol] + UTP [cytosol]. (reversible) (No2), encoded by NME4.
- 1.0522e-06 prot_Q9Y5B8 [extracellular] + pmet_HMR_4006_REV [cytosol] => ADP [cytosol] + UTP [cytosol]. (reversible) (No3), encoded by NME7.
- 1.0522e-06 prot_O75414 [extracellular] + pmet_HMR_4006_REV [cytosol] => ADP [cytosol] + UTP [cytosol]. (reversible) (No4), encoded by NME6.
- 1.0522e-06 prot_P15531 [extracellular] + pmet_HMR_4006_REV [cytosol] => ADP [cytosol] + UTP [cytosol]. (reversible) (No5), encoded by NME1.
- 1.0522e-06 prot_P22392 [extracellular] + pmet_HMR_4006_REV [cytosol] => ADP [cytosol] + UTP [cytosol]. (reversible) (No6), encoded by NME2.
- 2-deoxy-D-ribose-1-phosphate + H2O => deoxyribose + Pi in the cytosol. HMR_8072, no gene assigned.
- ADP + CTP => pmet_HMR_4030 in the mitochondria. (arm), encoded by NME1-NME2 or NME3 or NME4 or NME7 or NME6 or NME1 or NME2.
- 1.213e-06 prot_Q13232 [extracellular] + pmet_HMR_4030 [mitochondria] => ATP [mitochondria] + CDP [mitochondria]. (No1), encoded by NME3.
- ATP + CDP => pmet_HMR_4030_REV in the mitochondria. (reversible) (arm), encoded by NME1-NME2 or NME3 or NME4 or NME7 or NME6 or NME1 or NME2.
- 1.0522e-06 prot_Q13232 [extracellular] + pmet_HMR_4030_REV [mitochondria] => ADP [mitochondria] + CTP [mitochondria]. (reversible) (No1), encoded by NME3.
- 1.0522e-06 prot_O00746 [extracellular] + pmet_HMR_4030_REV [mitochondria] => ADP [mitochondria] + CTP [mitochondria]. (reversible) (No2), encoded by NME4.
- 1.0522e-06 prot_Q9Y5B8 [extracellular] + pmet_HMR_4030_REV [mitochondria] => ADP [mitochondria] + CTP [mitochondria]. (reversible) (No3), encoded by NME7.
- 1.0522e-06 prot_O75414 [extracellular] + pmet_HMR_4030_REV [mitochondria] => ADP [mitochondria] + CTP [mitochondria]. (reversible) (No4), encoded by NME6.
- 1.0522e-06 prot_P15531 [extracellular] + pmet_HMR_4030_REV [mitochondria] => ADP [mitochondria] + CTP [mitochondria]. (reversible) (No5), encoded by NME1.
- 1.0522e-06 prot_P22392 [extracellular] + pmet_HMR_4030_REV [mitochondria] => ADP [mitochondria] + CTP [mitochondria]. (reversible) (No6), encoded by NME2.
- 1.213e-06 prot_O00746 [extracellular] + pmet_HMR_4030 [mitochondria] => ATP [mitochondria] + CDP [mitochondria]. (No2), encoded by NME4.
- 1.213e-06 prot_Q9Y5B8 [extracellular] + pmet_HMR_4030 [mitochondria] => ATP [mitochondria] + CDP [mitochondria]. (No3), encoded by NME7.
- 1.213e-06 prot_O75414 [extracellular] + pmet_HMR_4030 [mitochondria] => ATP [mitochondria] + CDP [mitochondria]. (No4), encoded by NME6.
- 1.213e-06 prot_P15531 [extracellular] + pmet_HMR_4030 [mitochondria] => ATP [mitochondria] + CDP [mitochondria]. (No5), encoded by NME1.
- 1.213e-06 prot_P22392 [extracellular] + pmet_HMR_4030 [mitochondria] => ATP [mitochondria] + CDP [mitochondria]. (No6), encoded by NME2.
- ADP + dCTP => pmet_HMR_4670 in the cytosol. (arm), encoded by NME1-NME2 or NME3 or NME4 or NME7 or NME6 or NME1 or NME2.
- 1.9841e-07 prot_Q13232 [extracellular] + pmet_HMR_4670 [cytosol] => ATP [cytosol] + dCDP [cytosol]. (No1), encoded by NME3.
- ADP [cytosol] + dCDP [cytosol] + 1.4775e-06 prot_P30085 [extracellular] => ATP [cytosol] + dCMP [cytosol]. (No1), encoded by CMPK1.
- dCMP + H2O => pmet_HMR_4510 in the cytosol. (arm), encoded by NT5C2 or NT5C3A or NT5C or NT5E or NT5C3B or RBAK.
- 9.6117e-07 prot_P49902 [extracellular] + pmet_HMR_4510 [cytosol] => deoxycytidine [cytosol] + Pi [cytosol]. (No1), encoded by NT5C2.
- ATP [cytosol] + deoxycytidine [cytosol] + 0.00069444 prot_P27707 [extracellular] => ADP [cytosol] + dCMP [cytosol]. (No1), encoded by DCK.
- ATP [cytosol] + dCMP [cytosol] + 3.8052e-06 prot_P30085 [extracellular] => ADP [cytosol] + dCDP [cytosol]. (reversible) (No1), encoded by CMPK1.
- ATP + dCDP => pmet_HMR_4670_REV in the cytosol. (reversible) (arm), encoded by NME1-NME2 or NME3 or NME4 or NME7 or NME6 or NME1 or NME2.
- 1.0522e-06 prot_Q13232 [extracellular] + pmet_HMR_4670_REV [cytosol] => ADP [cytosol] + dCTP [cytosol]. (reversible) (No1), encoded by NME3.
- 1.0522e-06 prot_O00746 [extracellular] + pmet_HMR_4670_REV [cytosol] => ADP [cytosol] + dCTP [cytosol]. (reversible) (No2), encoded by NME4.
- 1.0522e-06 prot_Q9Y5B8 [extracellular] + pmet_HMR_4670_REV [cytosol] => ADP [cytosol] + dCTP [cytosol]. (reversible) (No3), encoded by NME7.
- 1.0522e-06 prot_O75414 [extracellular] + pmet_HMR_4670_REV [cytosol] => ADP [cytosol] + dCTP [cytosol]. (reversible) (No4), encoded by NME6.
- 1.0522e-06 prot_P15531 [extracellular] + pmet_HMR_4670_REV [cytosol] => ADP [cytosol] + dCTP [cytosol]. (reversible) (No5), encoded by NME1.
- 1.0522e-06 prot_P22392 [extracellular] + pmet_HMR_4670_REV [cytosol] => ADP [cytosol] + dCTP [cytosol]. (reversible) (No6), encoded by NME2.
- deoxycytidine [cytosol] + H2O [cytosol] + 3.7639e-07 prot_P32320 [extracellular] => deoxyuridine [cytosol] + NH3 [cytosol]. (No1), encoded by CDA.
- deoxyuridine [cytosol] + dGTP [cytosol] + 5.2411e-05 prot_P04183 [extracellular] => dGDP [cytosol] + dUMP [cytosol]. (No1), encoded by TK1.
- dUMP [cytosol] + H2O [cytosol] + 2.8607e-07 prot_Q8TCD5 [extracellular] => deoxyuridine [cytosol] + Pi [cytosol]. (No1), encoded by NT5C.
- 5,10-methylene-THF [cytosol] + dUMP [cytosol] + 5.787e-06 prot_P04818 [extracellular] => dihydrofolate [cytosol] + dTMP [cytosol]. (No1), encoded by TYMS.
- dihydrofolate [cytosol] + dTMP [cytosol] + 5.787e-06 prot_P04818 [extracellular] => 5,10-methylene-THF [cytosol] + dUMP [cytosol]. (reversible) (No1), encoded by TYMS.
- dTMP + H2O => pmet_HMR_4056 in the cytosol. (arm), encoded by NT5C2 or NT5C3A or NT5C or NT5E or NT5C3B or RBAK.
- 9.6117e-07 prot_P49902 [extracellular] + pmet_HMR_4056 [cytosol] => Pi [cytosol] + thymidine [cytosol]. (No1), encoded by NT5C2.
- Pi + thymidine => pmet_HMR_4485_REV in the cytosol. (reversible) (arm), encoded by TYMP or PNP.
- 3.3875e-05 prot_P19971 [extracellular] + pmet_HMR_4485_REV [cytosol] => 2-deoxy-D-ribose-1-phosphate [cytosol] + thymine [cytosol]. (reversible) (No1), encoded by TYMP.
- 2-deoxy-D-ribose-1-phosphate + thymine => pmet_HMR_4485 in the cytosol. (arm), encoded by TYMP or PNP.
- 3.3875e-05 prot_P19971 [extracellular] + pmet_HMR_4485 [cytosol] => Pi [cytosol] + thymidine [cytosol]. (No1), encoded by TYMP.
- 2.5253e-06 prot_P00491 [extracellular] + pmet_HMR_4485 [cytosol] => Pi [cytosol] + thymidine [cytosol]. (No2), encoded by PNP.
- 2.5253e-06 prot_P00491 [extracellular] + pmet_HMR_4485_REV [cytosol] => 2-deoxy-D-ribose-1-phosphate [cytosol] + thymine [cytosol]. (reversible) (No2), encoded by PNP.
- 9.6117e-07 prot_Q9H0P0 [extracellular] + pmet_HMR_4056 [cytosol] => Pi [cytosol] + thymidine [cytosol]. (No2), encoded by NT5C3A.
- 4.5687e-05 prot_Q8TCD5 [extracellular] + pmet_HMR_4056 [cytosol] => Pi [cytosol] + thymidine [cytosol]. (No3), encoded by NT5C.
- 9.6117e-07 prot_P21589 [extracellular] + pmet_HMR_4056 [cytosol] => Pi [cytosol] + thymidine [cytosol]. (No4), encoded by NT5E.
- 9.6117e-07 prot_Q969T7 [extracellular] + pmet_HMR_4056 [cytosol] => Pi [cytosol] + thymidine [cytosol]. (No5), encoded by NT5C3B.
- 9.6117e-07 prot_Q9NYW8 [extracellular] + pmet_HMR_4056 [cytosol] => Pi [cytosol] + thymidine [cytosol]. (No6), encoded by RBAK.
- ATP [cytosol] + dTMP [cytosol] + 9.2593e-05 prot_P23919 [extracellular] => ADP [cytosol] + dTDP [cytosol]. (reversible) (No1), encoded by DTYMK.
- ADP [cytosol] + dTDP [cytosol] + 5.787e-05 prot_P23919 [extracellular] => ATP [cytosol] + dTMP [cytosol]. (No1), encoded by DTYMK.
- dTDP + PEP => pmet_HMR_6627 in the cytosol. (arm), encoded by PKM or PKLR.
- 2.3501e-07 prot_P14618 [extracellular] + pmet_HMR_6627 [cytosol] => dTTP [cytosol] + pyruvate [cytosol]. (No1), encoded by PKM.
- dADP + dTTP => pmet_HMR_6614 in the cytosol. (arm), encoded by NME1-NME2 or NME3 or NME4 or NME7 or NME6 or NME1 or NME2.
- 1.9841e-07 prot_Q13232 [extracellular] + pmet_HMR_6614 [cytosol] => dATP [cytosol] + dTDP [cytosol]. (No1), encoded by NME3.
- dATP + dTDP => pmet_HMR_6614_REV in the cytosol. (reversible) (arm), encoded by NME1-NME2 or NME3 or NME4 or NME7 or NME6 or NME1 or NME2.
- 2.0886e-05 prot_Q13232 [extracellular] + pmet_HMR_6614_REV [cytosol] => dADP [cytosol] + dTTP [cytosol]. (reversible) (No1), encoded by NME3.
- ADP + dTTP => pmet_HMR_4635 in the cytosol. (arm), encoded by NME1-NME2 or NME3 or NME4 or NME7 or NME6 or NME1 or NME2.
- 1.9841e-07 prot_Q13232 [extracellular] + pmet_HMR_4635 [cytosol] => ATP [cytosol] + dTDP [cytosol]. (No1), encoded by NME3.
- ATP + dTDP => pmet_HMR_4635_REV in the cytosol. (reversible) (arm), encoded by NME1-NME2 or NME3 or NME4 or NME7 or NME6 or NME1 or NME2.
- 2.0886e-05 prot_Q13232 [extracellular] + pmet_HMR_4635_REV [cytosol] => ADP [cytosol] + dTTP [cytosol]. (reversible) (No1), encoded by NME3.
- dTTP + pyruvate => pmet_HMR_6627_REV in the cytosol. (reversible) (arm), encoded by PKM or PKLR.
- 2.3501e-07 prot_P14618 [extracellular] + pmet_HMR_6627_REV [cytosol] => dTDP [cytosol] + PEP [cytosol]. (reversible) (No1), encoded by PKM.
- PEP + UDP => pmet_HMR_4210 in the cytosol. (arm), encoded by PKM or PKLR.
- 2.3501e-07 prot_P14618 [extracellular] + pmet_HMR_4210 [cytosol] => pyruvate [cytosol] + UTP [cytosol]. (No1), encoded by PKM.
- 2.3501e-07 prot_P30613 [extracellular] + pmet_HMR_4210 [cytosol] => pyruvate [cytosol] + UTP [cytosol]. (No2), encoded by PKLR.
- 2.3501e-07 prot_P30613 [extracellular] + pmet_HMR_6627_REV [cytosol] => dTDP [cytosol] + PEP [cytosol]. (reversible) (No2), encoded by PKLR.
- 2.0886e-05 prot_O00746 [extracellular] + pmet_HMR_4635_REV [cytosol] => ADP [cytosol] + dTTP [cytosol]. (reversible) (No2), encoded by NME4.
- 2.0886e-05 prot_Q9Y5B8 [extracellular] + pmet_HMR_4635_REV [cytosol] => ADP [cytosol] + dTTP [cytosol]. (reversible) (No3), encoded by NME7.
- 2.0886e-05 prot_O75414 [extracellular] + pmet_HMR_4635_REV [cytosol] => ADP [cytosol] + dTTP [cytosol]. (reversible) (No4), encoded by NME6.
- 2.0886e-05 prot_P15531 [extracellular] + pmet_HMR_4635_REV [cytosol] => ADP [cytosol] + dTTP [cytosol]. (reversible) (No5), encoded by NME1.
- 2.0886e-05 prot_P22392 [extracellular] + pmet_HMR_4635_REV [cytosol] => ADP [cytosol] + dTTP [cytosol]. (reversible) (No6), encoded by NME2.
- 1.9841e-07 prot_O00746 [extracellular] + pmet_HMR_4635 [cytosol] => ATP [cytosol] + dTDP [cytosol]. (No2), encoded by NME4.
- 1.9841e-07 prot_Q9Y5B8 [extracellular] + pmet_HMR_4635 [cytosol] => ATP [cytosol] + dTDP [cytosol]. (No3), encoded by NME7.
- 1.9841e-07 prot_O75414 [extracellular] + pmet_HMR_4635 [cytosol] => ATP [cytosol] + dTDP [cytosol]. (No4), encoded by NME6.
- 1.9841e-07 prot_P15531 [extracellular] + pmet_HMR_4635 [cytosol] => ATP [cytosol] + dTDP [cytosol]. (No5), encoded by NME1.
- 1.9841e-07 prot_P22392 [extracellular] + pmet_HMR_4635 [cytosol] => ATP [cytosol] + dTDP [cytosol]. (No6), encoded by NME2.
- 2.0886e-05 prot_O00746 [extracellular] + pmet_HMR_6614_REV [cytosol] => dADP [cytosol] + dTTP [cytosol]. (reversible) (No2), encoded by NME4.
- 2.0886e-05 prot_Q9Y5B8 [extracellular] + pmet_HMR_6614_REV [cytosol] => dADP [cytosol] + dTTP [cytosol]. (reversible) (No3), encoded by NME7.
- 2.0886e-05 prot_O75414 [extracellular] + pmet_HMR_6614_REV [cytosol] => dADP [cytosol] + dTTP [cytosol]. (reversible) (No4), encoded by NME6.
- 2.0886e-05 prot_P15531 [extracellular] + pmet_HMR_6614_REV [cytosol] => dADP [cytosol] + dTTP [cytosol]. (reversible) (No5), encoded by NME1.
- 2.0886e-05 prot_P22392 [extracellular] + pmet_HMR_6614_REV [cytosol] => dADP [cytosol] + dTTP [cytosol]. (reversible) (No6), encoded by NME2.
- 1.9841e-07 prot_O00746 [extracellular] + pmet_HMR_6614 [cytosol] => dATP [cytosol] + dTDP [cytosol]. (No2), encoded by NME4.
- 1.9841e-07 prot_Q9Y5B8 [extracellular] + pmet_HMR_6614 [cytosol] => dATP [cytosol] + dTDP [cytosol]. (No3), encoded by NME7.
- 1.9841e-07 prot_O75414 [extracellular] + pmet_HMR_6614 [cytosol] => dATP [cytosol] + dTDP [cytosol]. (No4), encoded by NME6.
- 1.9841e-07 prot_P15531 [extracellular] + pmet_HMR_6614 [cytosol] => dATP [cytosol] + dTDP [cytosol]. (No5), encoded by NME1.
- 1.9841e-07 prot_P22392 [extracellular] + pmet_HMR_6614 [cytosol] => dATP [cytosol] + dTDP [cytosol]. (No6), encoded by NME2.
- 2.3501e-07 prot_P30613 [extracellular] + pmet_HMR_6627 [cytosol] => dTTP [cytosol] + pyruvate [cytosol]. (No2), encoded by PKLR.
- 9.6117e-07 prot_Q9H0P0 [extracellular] + pmet_HMR_4510 [cytosol] => deoxycytidine [cytosol] + Pi [cytosol]. (No2), encoded by NT5C3A.
- 2.8607e-07 prot_Q8TCD5 [extracellular] + pmet_HMR_4510 [cytosol] => deoxycytidine [cytosol] + Pi [cytosol]. (No3), encoded by NT5C.
- 9.6117e-07 prot_P21589 [extracellular] + pmet_HMR_4510 [cytosol] => deoxycytidine [cytosol] + Pi [cytosol]. (No4), encoded by NT5E.
- 9.6117e-07 prot_Q969T7 [extracellular] + pmet_HMR_4510 [cytosol] => deoxycytidine [cytosol] + Pi [cytosol]. (No5), encoded by NT5C3B.
- 2.8607e-07 prot_Q9NYW8 [extracellular] + pmet_HMR_4510 [cytosol] => deoxycytidine [cytosol] + Pi [cytosol]. (No6), encoded by RBAK.
- 1.9841e-07 prot_O00746 [extracellular] + pmet_HMR_4670 [cytosol] => ATP [cytosol] + dCDP [cytosol]. (No2), encoded by NME4.
- 1.9841e-07 prot_Q9Y5B8 [extracellular] + pmet_HMR_4670 [cytosol] => ATP [cytosol] + dCDP [cytosol]. (No3), encoded by NME7.
- 1.9841e-07 prot_O75414 [extracellular] + pmet_HMR_4670 [cytosol] => ATP [cytosol] + dCDP [cytosol]. (No4), encoded by NME6.
- 1.9841e-07 prot_P15531 [extracellular] + pmet_HMR_4670 [cytosol] => ATP [cytosol] + dCDP [cytosol]. (No5), encoded by NME1.
- 1.9841e-07 prot_P22392 [extracellular] + pmet_HMR_4670 [cytosol] => ATP [cytosol] + dCDP [cytosol]. (No6), encoded by NME2.
- dADP + dTTP => pmet_HMR_6615 in the mitochondria. (arm), encoded by NME1-NME2 or NME3 or NME4 or NME7 or NME6 or NME1 or NME2.
- 1.9841e-07 prot_Q13232 [extracellular] + pmet_HMR_6615 [mitochondria] => dATP [mitochondria] + dTDP [mitochondria]. (No1), encoded by NME3.
- dATP + dTDP => pmet_HMR_6615_REV in the mitochondria. (reversible) (arm), encoded by NME1-NME2 or NME3 or NME4 or NME7 or NME6 or NME1 or NME2.
- 2.0886e-05 prot_Q13232 [extracellular] + pmet_HMR_6615_REV [mitochondria] => dADP [mitochondria] + dTTP [mitochondria]. (reversible) (No1), encoded by NME3.
- dADP [mitochondria] + dTDP [mitochondria] + 5.787e-05 prot_P23919 [extracellular] => dATP [mitochondria] + dTMP [mitochondria]. (No1), encoded by DTYMK.
- dATP [mitochondria] + dTMP [mitochondria] + 9.2593e-05 prot_P23919 [extracellular] => dADP [mitochondria] + dTDP [mitochondria]. (reversible) (No1), encoded by DTYMK.
- dTMP + H2O => pmet_HMR_4484 in the mitochondria. (arm), encoded by NT5C2 or NT5C3A or NT5C or NT5E or NT5C3B or RBAK.
- 9.6117e-07 prot_P49902 [extracellular] + pmet_HMR_4484 [mitochondria] => Pi [mitochondria] + thymidine [mitochondria]. (No1), encoded by NT5C2.
- 9.6117e-07 prot_Q9H0P0 [extracellular] + pmet_HMR_4484 [mitochondria] => Pi [mitochondria] + thymidine [mitochondria]. (No2), encoded by NT5C3A.
- 4.5687e-05 prot_Q8TCD5 [extracellular] + pmet_HMR_4484 [mitochondria] => Pi [mitochondria] + thymidine [mitochondria]. (No3), encoded by NT5C.
- 9.6117e-07 prot_P21589 [extracellular] + pmet_HMR_4484 [mitochondria] => Pi [mitochondria] + thymidine [mitochondria]. (No4), encoded by NT5E.
- 9.6117e-07 prot_Q969T7 [extracellular] + pmet_HMR_4484 [mitochondria] => Pi [mitochondria] + thymidine [mitochondria]. (No5), encoded by NT5C3B.
- 9.6117e-07 prot_Q9NYW8 [extracellular] + pmet_HMR_4484 [mitochondria] => Pi [mitochondria] + thymidine [mitochondria]. (No6), encoded by RBAK.
- 2.0886e-05 prot_O00746 [extracellular] + pmet_HMR_6615_REV [mitochondria] => dADP [mitochondria] + dTTP [mitochondria]. (reversible) (No2), encoded by NME4.
- 2.0886e-05 prot_Q9Y5B8 [extracellular] + pmet_HMR_6615_REV [mitochondria] => dADP [mitochondria] + dTTP [mitochondria]. (reversible) (No3), encoded by NME7.
- 2.0886e-05 prot_O75414 [extracellular] + pmet_HMR_6615_REV [mitochondria] => dADP [mitochondria] + dTTP [mitochondria]. (reversible) (No4), encoded by NME6.
- 2.0886e-05 prot_P15531 [extracellular] + pmet_HMR_6615_REV [mitochondria] => dADP [mitochondria] + dTTP [mitochondria]. (reversible) (No5), encoded by NME1.
- 2.0886e-05 prot_P22392 [extracellular] + pmet_HMR_6615_REV [mitochondria] => dADP [mitochondria] + dTTP [mitochondria]. (reversible) (No6), encoded by NME2.
- 1.9841e-07 prot_O00746 [extracellular] + pmet_HMR_6615 [mitochondria] => dATP [mitochondria] + dTDP [mitochondria]. (No2), encoded by NME4.
- 1.9841e-07 prot_Q9Y5B8 [extracellular] + pmet_HMR_6615 [mitochondria] => dATP [mitochondria] + dTDP [mitochondria]. (No3), encoded by NME7.
- 1.9841e-07 prot_O75414 [extracellular] + pmet_HMR_6615 [mitochondria] => dATP [mitochondria] + dTDP [mitochondria]. (No4), encoded by NME6.
- 1.9841e-07 prot_P15531 [extracellular] + pmet_HMR_6615 [mitochondria] => dATP [mitochondria] + dTDP [mitochondria]. (No5), encoded by NME1.
- 1.9841e-07 prot_P22392 [extracellular] + pmet_HMR_6615 [mitochondria] => dATP [mitochondria] + dTDP [mitochondria]. (No6), encoded by NME2.
- dADP + dTTP => pmet_HMR_6616 in the nucleus. (arm), encoded by NME1-NME2 or NME3 or NME4 or NME7 or NME6 or NME1 or NME2.
- 1.9841e-07 prot_Q13232 [extracellular] + pmet_HMR_6616 [nucleus] => dATP [nucleus] + dTDP [nucleus]. (No1), encoded by NME3.
- dATP + dTDP => pmet_HMR_6616_REV in the nucleus. (reversible) (arm), encoded by NME1-NME2 or NME3 or NME4 or NME7 or NME6 or NME1 or NME2.
- 2.0886e-05 prot_Q13232 [extracellular] + pmet_HMR_6616_REV [nucleus] => dADP [nucleus] + dTTP [nucleus]. (reversible) (No1), encoded by NME3.
- 2.0886e-05 prot_O00746 [extracellular] + pmet_HMR_6616_REV [nucleus] => dADP [nucleus] + dTTP [nucleus]. (reversible) (No2), encoded by NME4.
- 2.0886e-05 prot_Q9Y5B8 [extracellular] + pmet_HMR_6616_REV [nucleus] => dADP [nucleus] + dTTP [nucleus]. (reversible) (No3), encoded by NME7.
- 2.0886e-05 prot_O75414 [extracellular] + pmet_HMR_6616_REV [nucleus] => dADP [nucleus] + dTTP [nucleus]. (reversible) (No4), encoded by NME6.
- 2.0886e-05 prot_P15531 [extracellular] + pmet_HMR_6616_REV [nucleus] => dADP [nucleus] + dTTP [nucleus]. (reversible) (No5), encoded by NME1.
- 2.0886e-05 prot_P22392 [extracellular] + pmet_HMR_6616_REV [nucleus] => dADP [nucleus] + dTTP [nucleus]. (reversible) (No6), encoded by NME2.
- 1.9841e-07 prot_O00746 [extracellular] + pmet_HMR_6616 [nucleus] => dATP [nucleus] + dTDP [nucleus]. (No2), encoded by NME4.
- 1.9841e-07 prot_Q9Y5B8 [extracellular] + pmet_HMR_6616 [nucleus] => dATP [nucleus] + dTDP [nucleus]. (No3), encoded by NME7.
- 1.9841e-07 prot_O75414 [extracellular] + pmet_HMR_6616 [nucleus] => dATP [nucleus] + dTDP [nucleus]. (No4), encoded by NME6.
- 1.9841e-07 prot_P15531 [extracellular] + pmet_HMR_6616 [nucleus] => dATP [nucleus] + dTDP [nucleus]. (No5), encoded by NME1.
- 1.9841e-07 prot_P22392 [extracellular] + pmet_HMR_6616 [nucleus] => dATP [nucleus] + dTDP [nucleus]. (No6), encoded by NME2.

Subsystem: Pyrimidine metabolism